Organism: Flagellimonas aquimarina. Proteins placed by automatic annotation (unreviewed entries).

Member: UDP-glucose 4-epimerase (EC 5.1.3.2). Genes: galE (DKG77_00570, A0A316L0E7)
  UDP-alpha-D-glucose = UDP-alpha-D-galactose [RHEA:22168]

Pathway: galactose metabolism (carbohydrate metabolism) in Flagellimonas aquimarina.
